Phosphatidylethanolamine biosynthesis in Magnetofaba australis IT-1

Class: Phospholipid metabolism. Proteins placed by automatic annotation (unreviewed entries).

Sub-pathway: phosphatidylethanolamine from CDP-diacylglycerol
Step 2 of 2: phosphatidylserine decarboxylase (EC 4.1.1.65). Genes: psd (MAIT1_04164, A0A1Y2K4K3)
  a 1,2-diacyl-sn-glycero-3-phospho-L-serine + H(+) = a 1,2-diacyl-sn-glycero-3-phosphoethanolamine + CO2 [RHEA:20828]
